Organism: Citrobacter rodentium ICC168. Proteins placed by automatic annotation (unreviewed entries).

Sub-pathway: prephenate from chorismate
Step 1 of 1: chorismate mutase (EC 5.4.99.5); prephenate dehydrogenase (EC 1.3.1.12). Genes: tyrA (ROD_25511, D2TUM5)
  chorismate = prephenate [RHEA:13897]
  prephenate + NAD(+) = 3-(4-hydroxyphenyl)pyruvate + CO2 + NADH [RHEA:13869]
Step 1 of 1: chorismate mutase (EC 5.4.99.5); prephenate dehydratase (EC 4.2.1.51). Genes: pheA (ROD_25391, D2TUL3)
  chorismate = prephenate [RHEA:13897]
  prephenate + H(+) = 3-phenylpyruvate + CO2 + H2O [RHEA:21648]

Pathway: prephenate biosynthesis (metabolic intermediate biosynthesis) in Citrobacter rodentium ICC168.
